Organism: Trochodendron aralioides
Source: MapMan bin assignment (PLAZA 5.0)

Genes assigned to this bin (2):
- TAR375G0806
- TAR629G2543

MapMan bin: Vesicle trafficking > post-Golgi trafficking > target membrane fusion > membrane fusion complexes > Qc-type SNARE components > SYP6-group component
Identifier: 22.3.5.1.4.2
Parent bin: Vesicle trafficking > post-Golgi trafficking > target membrane fusion > membrane fusion complexes > Qc-type SNARE components
